Galactose metabolism in Stappia sediminis

Class: Carbohydrate metabolism. Proteins placed by automatic annotation (unreviewed entries).

Member: UDP-glucose 4-epimerase (EC 5.1.3.2). Genes: galE (GR183_05555, A0A7X3LSL7), galE (GR183_19855, A0A7X3S9V0)
  UDP-alpha-D-glucose = UDP-alpha-D-galactose [RHEA:22168]
